EMBL GEMs Porphyrobacter sanguineus DSM 11032: Murein Recycling
Organism: Porphyrobacter sanguineus DSM 11032
27 reactions and 17 genes.
The model file names no subsystems; reactions are grouped by the subsystem or pathway that their identifiers have in BiGG, VMH, KEGG or MetaCyc, so a group may be only a fragment of its pathway.

- D-Alanyl-D-alanine + H2O -> 2 D-Alanine in the cytosol. D-alanine-D-alanine dipeptidase (EC 3.4.13.22), encoded by WP_084662450.1.
- H2O + Three disacharide linked murein units (tetrapeptide crosslinked tetrapeptide (A2pm->D-ala) & tetrapeptide corsslinked tetrapeptide (A2pm->D-ala)) (middle of chain) -> Three disacharide linked murein units (tetrapeptide crosslinked tetrapeptide (A2pm->D-ala), one uncrosslinked tetrapaptide) (middle of chain) in the periplasm. Murein D,D-endopeptidase (murein4px4px4p) (periplasm), no gene assigned.
- Three disacharide linked murein units (tetrapeptide crosslinked tetrapeptide (A2pm->D-ala), one uncrosslinked tetrapaptide) (middle of chain) -> N-Acetyl-D-glucosamine(anhydrous)N-Acetylmuramyl-tetrapeptide + Two disacharide linked murein units, tetrapeptide corsslinked tetrapeptide (A2pm->D-ala) (middle of chain) in the periplasm. Murein lytic transglycosylase (murein4px4p4p) (periplasm), encoded by WP_072673640.1 or WP_072673846.1 or WP_072674218.1 or WP_072675074.1 or WP_084662489.1.
- N-Acetyl-D-glucosamine(anhydrous)N-Acetylmuramyl-tetrapeptide + H2O -> L-alanine-D-glutamate-meso-2,6-diaminoheptanedioate-D-alanine + N-Acetyl-D-glucosamine(anhydrous)N-Acetylmuramic acid in the periplasm. N-Acetyl-D-glucosamine(anhydrous)N-Acetylmuramyl-tetrapeptide amidase (periplasm), encoded by WP_072673566.1.
- ATP [cytosol] + H2O [cytosol] + L-alanine-D-glutamate-meso-2,6-diaminoheptanedioate-D-alanine [periplasm] -> L-alanine-D-glutamate-meso-2,6-diaminoheptanedioate-D-alanine [cytosol] + ADP [cytosol] + H+ [cytosol] + Phosphate [cytosol]. Tetrapeptide (LalaDgluMdapDala) transport via ABC system (periplasm), no gene assigned.
- L-alanine-D-glutamate-meso-2,6-diaminoheptanedioate-D-alanine + H2O -> L-alanine-D-glutamate-meso-2,6-diaminoheptanedioate + D-Alanine in the cytosol. Tetrapeptide L,D-carboxypeptidase, encoded by WP_072674303.1.
- L-alanine-D-glutamate-meso-2,6-diaminoheptanedioate + ATP + UDP-N-acetylmuramate -> ADP + H+ + Phosphate + UDP-N-acetylmuramoyl-L-alanyl-D-gamma-glutamyl-meso-2,6-diaminopimelate in the cytosol. UDP-N-acetylmuramate:L-alanyl-gamma-D-glutamyl-meso-diaminopimelate ligase, no gene assigned.
- N-Acetyl-D-glucosamine(anhydrous)N-Acetylmuramic acid [periplasm] + H+ [periplasm] -> N-Acetyl-D-glucosamine(anhydrous)N-Acetylmuramic acid [cytosol] + H+ [cytosol]. GlcNAc-anhMurNAc transport in via proton symport (periplasm), encoded by WP_072674253.1.
- N-Acetyl-D-glucosamine(anhydrous)N-Acetylmuramic acid + H2O -> N-Acetyl-D-glucosamine + 1,6-anhydrous-N-Acetylmuramate in the cytosol. N-Acetyl-D-glucosamine(anhydrous)N-Acetylmuramyl beta -1,4-N-acetylglucosaminidase, encoded by WP_072674029.1.
- N-Acetyl-D-glucosamine + ATP -> N-Acetyl-D-glucosamine 6-phosphate + ADP + H+ in the cytosol. N-acetylglucosamine kinase (EC 2.7.1.59), no gene assigned.
- 1,6-anhydrous-N-Acetylmuramate + ATP + H2O -> N-acetylmuramate 6-phosphate + ADP + H+ in the cytosol. 1,6-anhydrous-N-Acetylmuramate kinase, no gene assigned.
- N-Acetyl-D-glucosamine(anhydrous)N-Acetylmuramyl-tetrapeptide [periplasm] + H+ [periplasm] -> N-Acetyl-D-glucosamine(anhydrous)N-Acetylmuramyl-tetrapeptide [cytosol] + H+ [cytosol]. GlcNAc-anhMurNAc tetrapeptide transport in via proton symport (periplasm), encoded by WP_072674253.1.
- N-Acetyl-D-glucosamine(anhydrous)N-Acetylmuramyl-tetrapeptide + H2O -> L-alanine-D-glutamate-meso-2,6-diaminoheptanedioate-D-alanine + N-Acetyl-D-glucosamine(anhydrous)N-Acetylmuramic acid in the cytosol. N-Acetyl-D-glucosamine(anhydrous)N-Acetylmuramyl-tetrapeptide amidase, encoded by WP_072673202.1.
- N-Acetyl-D-glucosamine(anhydrous)N-Acetylmuramyl-tetrapeptide + H2O -> D-Alanine + N-Acetyl-D-glucosamine(anhydrous)N-Acetylmuramyl-tripeptide in the cytosol. N-Acetyl-D-glucosamine(anhydrous)N-Acetylmuramyl-tetrapeptide L,D-carboxypeptidase, encoded by WP_072674303.1.
- N-Acetyl-D-glucosamine(anhydrous)N-Acetylmuramyl-tripeptide + H2O -> L-alanine-D-glutamate-meso-2,6-diaminoheptanedioate + N-Acetyl-D-glucosamine(anhydrous)N-Acetylmuramic acid in the cytosol. N-Acetyl-D-glucosamine(anhydrous)N-Acetylmuramyl-tripeptide amidase, encoded by WP_072673202.1.
- N-Acetyl-D-glucosamine(anhydrous)N-Acetylmuramyl-tripeptide + H2O -> N-Acetyl-D-glucosamine + 1,6-anhydrous-N-Acetylmuramyl-tripeptide in the cytosol. N-Acetyl-D-glucosamine(anhydrous)N-Acetylmuramyl-tripeptide beta -1,4-N-acetylglucosaminidase, encoded by WP_072674029.1.
- 1,6-anhydrous-N-Acetylmuramyl-tripeptide + H2O -> L-alanine-D-glutamate-meso-2,6-diaminoheptanedioate + 1,6-anhydrous-N-Acetylmuramate in the cytosol. Anhydrous-N-Acetylmuramyl-tripeptide amidase, encoded by WP_072673202.1.
- N-Acetyl-D-glucosamine(anhydrous)N-Acetylmuramyl-tetrapeptide + H2O -> N-Acetyl-D-glucosamine + 1,6-anhydrous-N-Acetylmuramyl-tetrapeptide in the cytosol. N-Acetyl-D-glucosamine(anhydrous)N-Acetylmuramyl-tetrapeptide beta -1,4-N-acetylglucosaminidase, encoded by WP_072674029.1.
- 1,6-anhydrous-N-Acetylmuramyl-tetrapeptide + H2O -> L-alanine-D-glutamate-meso-2,6-diaminoheptanedioate-D-alanine + 1,6-anhydrous-N-Acetylmuramate in the cytosol. Anhydrous-N-Acetylmuramyl-tetrapeptide amidase, encoded by WP_072673202.1.
- 1,6-anhydrous-N-Acetylmuramyl-tetrapeptide + H2O -> D-Alanine + 1,6-anhydrous-N-Acetylmuramyl-tripeptide in the cytosol. Anhydrous-N-Acetylmuramyl-tetrapeptide L,D-carboxypeptidase, encoded by WP_072674303.1.
- H2O + Two disacharide linked murein units, tetrapeptide corsslinked tetrapeptide (A2pm->D-ala) (middle of chain) -> Two linked disacharide tetrapeptide murein units (uncrosslinked, middle of chain) in the periplasm. Murein D,D-endopeptidase (murein4px4p) (periplasm), no gene assigned.
- Two linked disacharide tetrapeptide murein units (uncrosslinked, middle of chain) -> 2 N-Acetyl-D-glucosamine(anhydrous)N-Acetylmuramyl-tetrapeptide in the periplasm. Murein lytic transglycosylase (murein4p4p) (periplasm), encoded by WP_072673640.1 or WP_072673846.1 or WP_072674218.1 or WP_072675074.1 or WP_084662489.1.
- H2O + Two disacharide linked murein units, pentapeptide corsslinked tripeptide (A2pm->A2pm) (middle of chain) -> Two linked disacharide pentapeptide and tripeptide murein units (uncrosslinked, middle of chain) in the periplasm. Murein L,D-endopeptidase (murein5px3p) (periplasm), encoded by WP_072673177.1 or WP_072674644.1 or WP_072675249.1 or WP_072675262.1 or WP_072675496.1 or WP_084662390.1.
- Two linked disacharide tetrapeptide and tripeptide murein units (uncrosslinked, middle of chain) -> N-Acetyl-D-glucosamine(anhydrous)N-Acetylmuramyl-tripeptide + N-Acetyl-D-glucosamine(anhydrous)N-Acetylmuramyl-tetrapeptide in the periplasm. Murein lytic transglycosylase (murein4p3p) (periplasm), encoded by WP_072673640.1 or WP_072673846.1 or WP_072674218.1 or WP_072675074.1 or WP_084662489.1.
- N-Acetyl-D-glucosamine(anhydrous)N-Acetylmuramyl-tripeptide + H2O -> L-alanine-D-glutamate-meso-2,6-diaminoheptanedioate + N-Acetyl-D-glucosamine(anhydrous)N-Acetylmuramic acid in the periplasm. N-Acetyl-D-glucosamine(anhydrous)N-Acetylmuramyl-tripeptide amidase (periplasm), encoded by WP_072673566.1.
- N-Acetyl-D-glucosamine(anhydrous)N-Acetylmuramyl-tripeptide [periplasm] + H+ [periplasm] -> N-Acetyl-D-glucosamine(anhydrous)N-Acetylmuramyl-tripeptide [cytosol] + H+ [cytosol]. GlcNAc-anhMurNAc tripeptide transport in via proton symport (periplasm), encoded by WP_072674253.1.
- Two linked disacharide tripeptide murein units (uncrosslinked, middle of chain) -> 2 N-Acetyl-D-glucosamine(anhydrous)N-Acetylmuramyl-tripeptide in the periplasm. Murein lytic transglycosylase (murein3p3p) (periplasm), encoded by WP_072673640.1 or WP_072673846.1 or WP_072674218.1 or WP_072675074.1 or WP_084662489.1.

Genes: WP_072674303.1, WP_072673202.1, WP_072673566.1, WP_072674029.1, WP_072674253.1, WP_084662450.1, WP_072673177.1, WP_072674644.1, WP_072675249.1, WP_072675262.1, WP_072675496.1, WP_084662390.1, WP_072673640.1, WP_072673846.1, WP_072674218.1, WP_072675074.1, WP_084662489.1